Protein lipoylation via endogenous pathway in Mesorhizobium zhangyense

Class: Protein modification. Proteins placed by automatic annotation (unreviewed entries).

Sub-pathway: protein N(6)-(lipoyl)lysine from octanoyl-[acyl-carrier-protein]
Step 1 of 2: lipoyl(octanoyl) transferase (EC 2.3.1.181). Genes: lipB (G6N74_07175, A0A7C9R5Z0)
  octanoyl-[ACP] + L-lysyl-[protein] = N(6)-octanoyl-L-lysyl-[protein] + holo-[ACP] + H(+) [RHEA:17665]
Step 2 of 2: lipoyl synthase (EC 2.8.1.8). Genes: lipA (G6N74_02785, A0A7C9R4J7)
  [[Fe-S] cluster scaffold protein carrying a second [4Fe-4S](2+) cluster] + N(6)-octanoyl-L-lysyl-[protein] + 2 oxidized [2Fe-2S]-[ferredoxin] + 2 S-adenosyl-L-methionine + 4 H(+) = [[Fe-S] cluster scaffold protein] + N(6)-[(R)-dihydrolipoyl]-L-lysyl-[protein] + 4 Fe(3+) + 2 hydrogen sulfide + 2 5'-deoxyadenosine + 2 L-methionine + 2 reduced [2Fe-2S]-[ferredoxin] [RHEA:16585]
